A KEGG organism pathway
Organism: Thalassospira sp. GO-4 (Prokaryotes > Bacteria > Alphaproteobacteria > Thalassospira)
Projected from a reference pathway through KEGG orthologs, so not all of it need apply to this organism.

[Interactions and regulation (reference wiring, genes placed by orthology)]
* Orthophosphate is linked to M9H61_13915 [phoR] (relation type not given).
* M9H61_13915 [phoR] activates phoB and M9H61_10450 [phoB1] by phosphorylation.
* phoB induces expression of M9H61_19970 [ALP].
* M9H61_10450 [phoB1] induces expression of M9H61_19970 [ALP].
* M9H61_16440 [narL] induces expression of M9H61_18140 [narG], narH, narJ and narI.
* Potassium cation is linked to M9H61_17835 [envZ] (relation type not given).
* M9H61_17835 [envZ] activates M9H61_17830 [ompR] by phosphorylation.
* M9H61_04180 [tctE] activates M9H61_04185 [tctD] by phosphorylation.
* M9H61_04185 [tctD] induces expression of M9H61_04220 [tctA] group (M9H61_04220 [tctA], M9H61_13030 [tctA], M9H61_14870 [tctA], M9H61_16610 [tctA], M9H61_18800 [tctA], M9H61_20425 [tctA]), M9H61_04215 [tctB]/M9H61_14865 [tctB] and M9H61_04210 [tctC]/M9H61_14860 [tctC]/M9H61_18795 [tctC].
* M9H61_14360 [glnD] activates M9H61_06025 [glnB].
* M9H61_06025 [glnB] activates M9H61_04305 [glnL].
* M9H61_04305 [glnL] activates ntrC by phosphorylation.
* ntrC induces expression of glnA group (glnA, glnT, M9H61_01920 [glnA], M9H61_05210 [glnA], M9H61_11745 [glnA]).
* Nitrogen is linked to M9H61_04305 [glnL] and M9H61_04295 [ntrY] (relation type not given).
* M9H61_04295 [ntrY] activates M9H61_04290 [ntrX] by phosphorylation.
* Succinate/(S)-Malate/L-Aspartate is linked to M9H61_01545 [dctB]/M9H61_12860 [dctB] (relation type not given).
* M9H61_01545 [dctB]/M9H61_12860 [dctB] activates M9H61_01540 [dctD]/M9H61_12865 [dctD] by phosphorylation.
* M9H61_13200 [pgtB] activates M9H61_13195 [pgtA] by phosphorylation.
* M9H61_12850 [chvG] activates M9H61_12855 [chvI] by phosphorylation.
* The complex of M9H61_09240 [cheA] + M9H61_03710 [aer] group (M9H61_03710 [aer], M9H61_00435 [mcp], M9H61_01740 [mcp], M9H61_01745 [mcp], M9H61_02205 [mcp], M9H61_02620 [mcp], M9H61_04105 [mcp], M9H61_05805 [mcp], M9H61_06445 [mcp], M9H61_06620 [mcp], M9H61_07140 [mcp], M9H61_08890 [mcp], M9H61_09630 [mcp], M9H61_09660 [mcp], M9H61_11200 [mcp], M9H61_12990 [mcp], M9H61_13415 [mcp], M9H61_15005 [mcp], M9H61_15325 [mcp], M9H61_15715 [mcp], M9H61_15965 [mcp], M9H61_16745 [mcp], M9H61_17855 [mcp], M9H61_18075 [mcp], M9H61_18365 [mcp], M9H61_18430 [mcp], M9H61_19240 [mcp], M9H61_19245 [mcp]) + M9H61_09235 [cheW] activates M9H61_08975 [cheY]/M9H61_09230 [cheY] and M9H61_18645 [cheB] by phosphorylation.
* M9H61_18645 [cheB] inhibits M9H61_03710 [aer] group by demethylation.
* M9H61_08885 [cckA] activates M9H61_09245 [chpT] by phosphorylation.
* M9H61_09245 [chpT] activates M9H61_09205 [ctrA] by phosphorylation.

[Genes]
* M9H61_13915: ATP-binding protein [K07636; EC 2.7.13.3]
* phoB (M9H61_16500): (GenBank) phosphate regulon transcriptional regulator PhoB [K07657]
* M9H61_10450: response regulator [K07658]
* M9H61_19970: alkaline phosphatase [K01077; EC 3.1.3.1]
* M9H61_13435: substrate-binding domain-containing protein [K02040]
* M9H61_16475: PstS family phosphate ABC transporter substrate-binding protein [K02040]
* M9H61_17835: ATP-binding protein [K07638; EC 2.7.13.3]
* M9H61_17830: response regulator [K07659]
* M9H61_19720: DegQ family serine endoprotease [K04771; EC 3.4.21.107]
* M9H61_19860: trypsin-like peptidase domain-containing protein [K04771; EC 3.4.21.107]
* M9H61_08445: flagellin [K02406]
* M9H61_09065: flagellin [K02406]
* M9H61_09070: flagellin [K02406]
* M9H61_09075: flagellin [K02406]
* M9H61_09080: flagellin [K02406]
* M9H61_10020: hypothetical protein [K02406]
* M9H61_12610: flagellin [K02406]
* M9H61_12615: flagellin [K02406]
* M9H61_02610: MotA/TolQ/ExbB proton channel family protein [K02556]
* motA (M9H61_04540): (GenBank) flagellar motor stator protein MotA [K02556]
* M9H61_09130: MotA/TolQ/ExbB proton channel family protein [K02556]
* M9H61_17425: MotA/TolQ/ExbB proton channel family protein [K02556]
* M9H61_04180: sensor histidine kinase N-terminal domain-containing protein [K07649; EC 2.7.13.3]
* M9H61_04185: response regulator transcription factor [K07774]
* M9H61_04220: tripartite tricarboxylate transporter permease [K07793]
* M9H61_13030: tripartite tricarboxylate transporter permease [K07793]
* M9H61_14870: tripartite tricarboxylate transporter permease [K07793]
* M9H61_16610: tripartite tricarboxylate transporter permease [K07793]
* M9H61_18800: tripartite tricarboxylate transporter permease [K07793]
* M9H61_20425: tripartite tricarboxylate transporter permease [K07793]
* M9H61_04215: tripartite tricarboxylate transporter TctB family protein [K07794]
* M9H61_14865: tripartite tricarboxylate transporter TctB family protein [K07794]
* M9H61_04210: tripartite tricarboxylate transporter substrate-binding protein [K07795]
* M9H61_14860: tripartite tricarboxylate transporter substrate binding protein [K07795]
* M9H61_18795: tripartite tricarboxylate transporter substrate binding protein [K07795]
* M9H61_09485: COX15/CtaA family protein [K02259; EC 1.17.99.9]
* dnaA (M9H61_13225): (GenBank) chromosomal replication initiator protein DnaA [K02313]
* M9H61_12850: sensor histidine kinase [K14980; EC 2.7.13.3]
* M9H61_12855: response regulator transcription factor [K14981]
* ddpX (M9H61_13825): (GenBank) D-alanyl-D-alanine dipeptidase [K08641; EC 3.4.13.22]
* M9H61_15840: CoA ester lyase [K01644; EC 4.1.3.34]
* M9H61_16440: response regulator transcription factor [K07684]
* M9H61_18140: nitrate reductase subunit alpha [K00370; EC 1.7.5.1, 1.7.99.-]
* narH (M9H61_18145): (GenBank) nitrate reductase subunit beta [K00371; EC 1.7.5.1, 1.7.99.-]
* narI (M9H61_18155): (GenBank) respiratory nitrate reductase subunit gamma [K00374; EC 1.7.5.1, 1.7.99.-]
* narJ (M9H61_18150): (GenBank) nitrate reductase molybdenum cofactor assembly chaperone [K00373]
* csrA (M9H61_08925): (GenBank) carbon storage regulator CsrA [K03563]
* M9H61_14360: [protein-PII] uridylyltransferase [K00990; EC 2.7.7.59]
* M9H61_06025: P-II family nitrogen regulator [K04751]
* M9H61_04305: ATP-binding protein [K07708; EC 2.7.13.3]
* ntrC (M9H61_04300): (GenBank) nitrogen regulation protein NR(I) [K07712]
* M9H61_01920: glutamine synthetase family protein [K01915; EC 6.3.1.2]
* M9H61_05210: glutamine synthetase family protein [K01915; EC 6.3.1.2]
* glnA (M9H61_06030): (GenBank) type I glutamate--ammonia ligase [K01915; EC 6.3.1.2]
* M9H61_11745: glutamine synthetase family protein [K01915; EC 6.3.1.2]
* glnT (M9H61_20525): (GenBank) type III glutamate--ammonia ligase [K01915; EC 6.3.1.2]
* M9H61_04295: PAS domain-containing sensor histidine kinase [K13598; EC 2.7.13.3]
* M9H61_04290: sigma-54 dependent transcriptional regulator [K13599]
* M9H61_15750: acetyl-CoA C-acyltransferase [K00626; EC 2.3.1.9]
* M9H61_17710: acetyl-CoA C-acetyltransferase [K00626; EC 2.3.1.9]
* M9H61_13200: ATP-binding protein [K08475; EC 2.7.13.3]
* M9H61_13195: sigma-54 dependent transcriptional regulator [K08476]
* M9H61_01545: ATP-binding protein [K10125; EC 2.7.13.3]
* M9H61_12860: ATP-binding protein [K10125; EC 2.7.13.3]
* M9H61_01540: sigma-54 dependent transcriptional regulator [K10126]
* M9H61_12865: sigma-54 dependent transcriptional regulator [K10126]
* rpoN (M9H61_14515): (GenBank) RNA polymerase factor sigma-54 [K03092]
* M9H61_00435: methyl-accepting chemotaxis protein [K03406]
* M9H61_01740: methyl-accepting chemotaxis protein [K03406]
* M9H61_01745: methyl-accepting chemotaxis protein [K03406]
* M9H61_02205: cache domain-containing protein [K03406]
* M9H61_02620: methyl-accepting chemotaxis protein [K03406]
* M9H61_04105: methyl-accepting chemotaxis protein [K03406]
* M9H61_05805: methyl-accepting chemotaxis protein [K03406]
* M9H61_06445: methyl-accepting chemotaxis protein [K03406]
* M9H61_06620: methyl-accepting chemotaxis protein [K03406]
* M9H61_07140: methyl-accepting chemotaxis protein [K03406]
* M9H61_08890: methyl-accepting chemotaxis protein [K03406]
* M9H61_09630: PAS domain-containing methyl-accepting chemotaxis protein [K03406]
* M9H61_09660: methyl-accepting chemotaxis protein [K03406]
* M9H61_11200: methyl-accepting chemotaxis protein [K03406]
* M9H61_12990: Cache 3/Cache 2 fusion domain-containing protein [K03406]
* M9H61_13415: methyl-accepting chemotaxis protein [K03406]
* M9H61_15005: methyl-accepting chemotaxis protein [K03406]
* M9H61_15325: cache domain-containing protein [K03406]
* M9H61_15715: methyl-accepting chemotaxis protein [K03406]
* M9H61_15965: methyl-accepting chemotaxis protein [K03406]
* M9H61_16745: methyl-accepting chemotaxis protein [K03406]
* M9H61_17855: PAS domain-containing methyl-accepting chemotaxis protein [K03406]
* M9H61_18075: methyl-accepting chemotaxis protein [K03406]
* M9H61_18365: cache domain-containing protein [K03406]
* M9H61_18430: methyl-accepting chemotaxis protein [K03406]
* M9H61_19240: methyl-accepting chemotaxis protein [K03406]
* M9H61_19245: methyl-accepting chemotaxis protein [K03406]
* M9H61_03710: methyl-accepting chemotaxis protein [K03776]
* M9H61_09235: chemotaxis protein CheW [K03408]
* M9H61_09240: chemotaxis protein CheW [K03407; EC 2.7.13.3]
* M9H61_08975: response regulator [K03413]
* M9H61_09230: response regulator [K03413]
* M9H61_18645: response regulator [K03412; EC 3.1.1.61, 3.5.1.44]
* M9H61_08885: ATP-binding protein [K13587; EC 2.7.13.3]
* M9H61_09245: histidine phosphotransferase family protein [K13588]
* M9H61_09205: response regulator transcription factor [K13584]
* dctP (M9H61_00660): (GenBank) TRAP transporter substrate-binding protein DctP [K11688]
* dctP (M9H61_01355): (GenBank) TRAP transporter substrate-binding protein DctP [K11688]
* M9H61_01535: TRAP transporter substrate-binding protein [K11688]
* M9H61_04555: TRAP transporter substrate-binding protein [K11688]
* M9H61_05375: DctP family TRAP transporter solute-binding subunit [K11688]
* M9H61_05490: TRAP transporter substrate-binding protein [K11688]
* dctP (M9H61_05745): (GenBank) TRAP transporter substrate-binding protein DctP [K11688]
* M9H61_05875: TRAP transporter substrate-binding protein [K11688]
* M9H61_05880: TRAP transporter substrate-binding protein [K11688]
* M9H61_06125: C4-dicarboxylate TRAP transporter substrate-binding protein [K11688]
* M9H61_06165: C4-dicarboxylate TRAP transporter substrate-binding protein [K11688]
* dctP (M9H61_06880): (GenBank) TRAP transporter substrate-binding protein DctP [K11688]
* M9H61_07670: TRAP transporter substrate-binding protein [K11688]
* M9H61_08040: TRAP transporter substrate-binding protein [K11688]
* dctP (M9H61_08190): (GenBank) TRAP transporter substrate-binding protein DctP [K11688]
* M9H61_09445: TRAP transporter substrate-binding protein [K11688]
* dctP (M9H61_10160): (GenBank) TRAP transporter substrate-binding protein DctP [K11688]
* M9H61_10235: TRAP transporter substrate-binding protein [K11688]
* M9H61_10760: TRAP transporter substrate-binding protein [K11688]
* M9H61_12730: DctP family TRAP transporter solute-binding subunit [K11688]
* M9H61_12785: sialic acid TRAP transporter substrate-binding protein SiaP [K11688]
* M9H61_13065: TRAP transporter substrate-binding protein [K11688]
* M9H61_18015: TRAP transporter substrate-binding protein [K11688]
* M9H61_18700: TRAP transporter substrate-binding protein [K11688]
* M9H61_18890: TRAP transporter substrate-binding protein [K11688]
* M9H61_19260: TRAP transporter substrate-binding protein [K11688]
* M9H61_19465: TRAP transporter substrate-binding protein [K11688]
* M9H61_00665: TRAP transporter small permease [K11689]
* M9H61_01350: TRAP transporter small permease [K11689]
* M9H61_01530: TRAP transporter small permease [K11689]
* M9H61_04565: TRAP transporter small permease subunit [K11689]
* M9H61_05385: TRAP transporter small permease [K11689]
* M9H61_05495: TRAP transporter small permease [K11689]
* M9H61_05740: TRAP transporter small permease subunit [K11689]
* M9H61_06120: TRAP transporter small permease [K11689]
* M9H61_06160: TRAP transporter small permease [K11689]
* M9H61_07665: TRAP transporter small permease [K11689]
* M9H61_08045: TRAP transporter small permease [K11689]
* M9H61_08195: TRAP transporter small permease [K11689]
* M9H61_09450: TRAP transporter small permease [K11689]
* M9H61_10170: TRAP transporter small permease [K11689]
* M9H61_10230: TRAP transporter small permease subunit [K11689]
* M9H61_10765: TRAP transporter small permease subunit [K11689]
* M9H61_12725: TRAP transporter small permease [K11689]
* M9H61_12790: TRAP transporter small permease [K11689]
* M9H61_13060: TRAP transporter small permease [K11689]
* M9H61_18020: TRAP transporter small permease [K11689]
* M9H61_18695: TRAP transporter small permease [K11689]
* M9H61_18885: TRAP transporter small permease subunit [K11689]
* M9H61_19265: TRAP transporter small permease [K11689]
* M9H61_19460: TRAP transporter small permease subunit [K11689]
* M9H61_00670: TRAP transporter large permease [K11690]
* M9H61_01345: TRAP transporter large permease [K11690]
* M9H61_01525: TRAP transporter large permease [K11690]
* M9H61_04560: TRAP transporter large permease subunit [K11690]
* M9H61_05380: TRAP transporter large permease [K11690]
* M9H61_05500: TRAP transporter large permease [K11690]
* M9H61_05735: TRAP transporter large permease subunit [K11690]
* M9H61_06115: TRAP transporter large permease [K11690]
* M9H61_06155: TRAP transporter large permease [K11690]
* M9H61_07660: TRAP transporter large permease [K11690]
* M9H61_08050: TRAP transporter large permease [K11690]
* M9H61_08200: TRAP transporter large permease [K11690]
* M9H61_09455: TRAP transporter large permease subunit [K11690]
* M9H61_10175: TRAP transporter large permease [K11690]
* M9H61_10225: TRAP transporter large permease subunit [K11690]
* M9H61_10770: TRAP transporter large permease subunit [K11690]
* M9H61_12720: TRAP transporter large permease [K11690]
* M9H61_12795: TRAP transporter large permease [K11690]
* M9H61_13055: TRAP transporter large permease [K11690]
* M9H61_18025: TRAP transporter large permease [K11690]
* M9H61_18690: TRAP transporter large permease [K11690]
* M9H61_18880: TRAP transporter large permease [K11690]
* M9H61_19270: TRAP transporter large permease subunit [K11690]
* M9H61_19455: TRAP transporter large permease subunit [K11690]
* M9H61_08240: Crp/Fnr family transcriptional regulator [K15861]
* M9H61_09135: sigma-54 dependent transcriptional regulator [K10943]
* M9H61_03245: Crp/Fnr family transcriptional regulator [K10914]
* M9H61_12735: Crp/Fnr family transcriptional regulator [K10914]
* petA (M9H61_17785): (GenBank) ubiquinol-cytochrome c reductase iron-sulfur subunit [K00411; EC 7.1.1.8]
* M9H61_17780: cytochrome b N-terminal domain-containing protein [K00412]
* M9H61_17775: cytochrome c1 [K00413]
* M9H61_15700: cytochrome c family protein [K08738]
* M9H61_18325: cytochrome c family protein [K08738]
* M9H61_19445: c-type cytochrome [K08738]
* ccoN (M9H61_11315): (GenBank) cytochrome-c oxidase, cbb3-type subunit I [K00404; EC 7.1.1.9]
* ccoO (M9H61_11320): (GenBank) cytochrome-c oxidase, cbb3-type subunit II [K00405]
* ccoP (M9H61_11330): (GenBank) cytochrome-c oxidase, cbb3-type subunit III [K00406]
* M9H61_07175: cytochrome ubiquinol oxidase subunit I [K00425; EC 7.1.1.7]
* cydB (M9H61_07180): (GenBank) cytochrome d ubiquinol oxidase subunit II [K00426; EC 7.1.1.7]
* M9H61_03725: TolC family outer membrane protein [K12340]
* M9H61_14725: polysaccharide export protein [K01991]
* M9H61_12350: low molecular weight phosphotyrosine protein phosphatase [K25307; EC 3.1.3.48]
* wecB (M9H61_16100): (GenBank) UDP-N-acetylglucosamine 2-epimerase (non-hydrolyzing) [K01791; EC 5.1.3.14]
* wecB (M9H61_18995): (GenBank) UDP-N-acetylglucosamine 2-epimerase (non-hydrolyzing) [K01791; EC 5.1.3.14]
* M9H61_06560: FecR domain-containing protein [K07165]
* M9H61_07645: FecR domain-containing protein [K07165]
* M9H61_07765: FecR domain-containing protein [K07165]
* M9H61_12455: FecR family protein [K07165]
* M9H61_13745: FecR domain-containing protein [K07165]
* M9H61_14810: FecR domain-containing protein [K07165]
* M9H61_19365: FecR family protein [K07165]
* M9H61_19850: FecR domain-containing protein [K07165]
* M9H61_00290: STAS domain-containing protein [K20978]

Name of this pathway: Two-component system - Thalassospira sp. GO-4
KEGG pathway thgo02020
Class: Environmental Information Processing > Signal transduction
